L-homocysteine biosynthesis in Halobacterium jilantaiense

Class: Amino-acid biosynthesis. Proteins placed by automatic annotation (unreviewed entries).

Sub-pathway: L-homocysteine from S-adenosyl-L-homocysteine
Step 1 of 1: adenosylhomocysteinase (EC 3.13.2.1). Genes: ahcY (SAMN04487945_1997, A0A1I0PV90)
  S-adenosyl-L-homocysteine + H2O = L-homocysteine + adenosine [RHEA:21708]
